Polypeptide chain elongation in Marinitoga hydrogenitolerans DSM 16785

Class: Protein biosynthesis. Proteins placed by automatic annotation (unreviewed entries).

Other members. Genes: efp (SAMN02745164_01497, A0A1M4XR92)
